Renin-angiotensin system - Mesocricetus auratus (golden hamster)
KEGG pathway maua04614
Organism: Mesocricetus auratus (golden hamster) (Eukaryotes > Animals > Mammals > Rodents)
Derived from the reference map by orthology, which does not show that the pathway is active here.
Class: Organismal Systems > Endocrine system

The renin-angiotensin system (RAS) is a peptidergic system with endocrine characteristics regarding to the regulation of the blood pressure and hydro-electrolytic balance. In the classical RAS, the enzyme renin cleaves its substrate angiotensinogen (Agt) forming the decapeptide angiotensin I that is in turn cleaved by angiotensin-converting enzyme (ACE) to produce the angiotensin II (Ang II), a key player of this system. Ang II activates its AT1 receptor (AT1R), the principal receptor that mediates the majority of the known actions of Ang II in the kidney, including vasoconstriction, renal sodium (Na+) reabsorption, and aldosterone secretion, increasing blood pressure and contributing to the development of hypertension. In addition to (ACE)/Ang II/AT1R and AT2R axis, other signaling pathways in the RAS, such as ACE2/angiotensin-(1-7)/Mas and Ang IV/IRAP, and other active peptide of the RAS, with physiological relevance as Ang III, Ang A and alamandine, are now widely recognized.

Interactions and regulation (reference wiring, genes placed by orthology):
  Angiotensin (1-7) activates 110340067 [MAS1].
  Alamandine activates Mrgprd.
  Ren activates Atp6ap2.
  Angiotensin II activates Agtr2 and Agtr1/101840244 [AGTR1].
  Angiotensin A activates Agtr2 and Agtr1/101840244 [AGTR1].
  Angiotensin IV activates Lnpep.
  Angiotensin III activates Agtr2 and Agtr1/101840244 [AGTR1].

Genes:
  Lnpep (101826656): leucyl-cystinyl aminopeptidase [K01257; EC 3.4.11.3]
  101824864: angiotensin-converting enzyme precursor [K01283; EC 3.4.15.1]
  101833239: angiotensin-converting enzyme-like protein Ace3 [K01283; EC 3.4.15.1]
  101840656: lysosomal Pro-X carboxypeptidase [K01285; EC 3.4.16.2]
  101840925: lysosomal Pro-X carboxypeptidase isoform X3 [K01285; EC 3.4.16.2]
  101822759: cathepsin G [K01319; EC 3.4.21.20]
  Prep (101830423): prolyl endopeptidase [K01322; EC 3.4.21.26]
  Klk1 (106022386): kallikrein-1 isoform X1 [K01325; EC 3.4.21.35]
  101842838: chymase [K01329; EC 3.4.21.39]
  101843106: mast cell protease 1 precursor [K01329; EC 3.4.21.39]
  Ren (101842518): renin [K01380; EC 3.4.23.15]
  Mme (101841281): neprilysin [K01389; EC 3.4.24.11]
  Thop1 (101823587): thimet oligopeptidase [K01392; EC 3.4.24.15]
  Nln (101832071): neurolysin, mitochondrial [K01393; EC 3.4.24.16]
  Agtr1 (101834569): type-1 angiotensin II receptor [K04166]
  101840244: type-1A angiotensin II receptor [K04166]
  Agtr2 (101830494): angiotensin II receptor type 2 [K04167]
  110340067: proto-oncogene Mas [K04303]
  Mrgprd (101843712): Mas-related G protein-coupled receptor member D [K08392]
  Cpa3 (101843887): mast cell carboxypeptidase A [K08780; EC 3.4.17.1]
  Ace2 (101823817): angiotensin-converting enzyme 2 [K09708; EC 3.4.17.23]
  Agt (101824386): angiotensinogen [K09821]
  Anpep (101825331): aminopeptidase N [K11140; EC 3.4.11.2]
  Enpep (101830901): glutamyl aminopeptidase isoform X1 [K11141; EC 3.4.11.7]
  Ctsa (101824576): lysosomal protective protein [K13289; EC 3.4.16.5]
  Atp6ap2 (101830990): renin receptor [K19514]
